# Protein biosynthesis > mRNA quality control > Exon Junction complex (EJC) > peripheral components > component PININ

Organism: Pisum sativum
Source: MapMan bin assignment (PLAZA 5.0)

Genes assigned to this bin (1):
- Psat1g219800

Identifier: 17.3.1.2.5
Parent bin: Protein biosynthesis > mRNA quality control > Exon Junction complex (EJC) > peripheral components
